Guanine degradation in Fusarium floridanum

Class: Purine metabolism. Proteins placed by automatic annotation (unreviewed entries).

Sub-pathway: xanthine from guanine
Step 1 of 1: guanine deaminase (EC 3.5.4.3). Genes: CEP51_005464 (A0A428RWV0), CEP51_001202 (A0A428SI71)
  guanine + H2O + H(+) = xanthine + NH4(+) [RHEA:14665]
